Organism: Oryza glaberrima
Source: PlantRegMap

Genes with the motif in their promoter (781):
EPlOGLG00000000022, EPlOGLG00000000142, EPlOGLG00000000726, EPlOGLG00000000807, EPlOGLG00000000959, EPlOGLG00000000981, EPlOGLG00000000988, EPlOGLG00000001001, EPlOGLG00000001154, EPlOGLG00000001197, EPlOGLG00000001216, EPlOGLG00000001221, EPlOGLG00000001279, EPlOGLG00000001873, EPlOGLG00000002001, EPlOGLG00000002088, EPlOGLG00000002157, EPlOGLG00000002373, EPlOGLG00000002478, EPlOGLG00000002510, EPlOGLG00000002566, EPlOGLG00000002567, EPlOGLG00000002688, EPlOGLG00000002859, EPlOGLG00000002901,
EPlOGLG00000002936, EPlOGLG00000003152, EPlOGLG00000003339, EPlOGLG00000003594, EPlOGLG00000003690, EPlOGLG00000003749, EPlOGLG00000003849, EPlOGLG00000004002, EPlOGLG00000004022, EPlOGLG00000004055, EPlOGLG00000004196, EPlOGLG00000004215, EPlOGLG00000004437, EPlOGLG00000004667, EPlOGLG00000004822, EPlOGLG00000004835, EPlOGLG00000004846, EPlOGLG00000004915, EPlOGLG00000004940, EPlOGLG00000005342, EPlOGLG00000005386, EPlOGLG00000005393, EPlOGLG00000005676, EPlOGLG00000005742, EPlOGLG00000005854,
EPlOGLG00000005971, EPlOGLG00000006324, EPlOGLG00000006519, EPlOGLG00000006569, EPlOGLG00000007018, EPlOGLG00000007109, EPlOGLG00000007176, EPlOGLG00000007245, EPlOGLG00000007281, EPlOGLG00000007366, EPlOGLG00000007464, EPlOGLG00000007501, EPlOGLG00000007754, EPlOGLG00000007941, EPlOGLG00000008010, EPlOGLG00000008022, EPlOGLG00000008209, EPlOGLG00000008241, EPlOGLG00000008245, EPlOGLG00000008286, EPlOGLG00000008361, EPlOGLG00000008417, EPlOGLG00000008481, EPlOGLG00000009243, EPlOGLG00000009610,
EPlOGLG00000009630, EPlOGLG00000009970, EPlOGLG00000010039, EPlOGLG00000010113, EPlOGLG00000010143, EPlOGLG00000010370, EPlOGLG00000010409, EPlOGLG00000010423, EPlOGLG00000010496, EPlOGLG00000010541, EPlOGLG00000010548, EPlOGLG00000010642, EPlOGLG00000010933, EPlOGLG00000011199, EPlOGLG00000011344, EPlOGLG00000011433, EPlOGLG00000011439, EPlOGLG00000011440, EPlOGLG00000011589, EPlOGLG00000011774, EPlOGLG00000012106, EPlOGLG00000012319, EPlOGLG00000012329, EPlOGLG00000012430, EPlOGLG00000012645,
EPlOGLG00000012662, EPlOGLG00000012732, EPlOGLG00000012914, EPlOGLG00000013052, EPlOGLG00000013086, EPlOGLG00000013288, EPlOGLG00000013569, EPlOGLG00000013589, EPlOGLG00000013872, EPlOGLG00000013931, EPlOGLG00000013956, EPlOGLG00000014015, EPlOGLG00000014082, EPlOGLG00000014083, EPlOGLG00000014084, EPlOGLG00000014086, EPlOGLG00000014152, EPlOGLG00000014278, EPlOGLG00000014380, EPlOGLG00000014420, EPlOGLG00000014439, EPlOGLG00000014510, EPlOGLG00000015023, EPlOGLG00000015347, EPlOGLG00000015397,
EPlOGLG00000015527, EPlOGLG00000015862, EPlOGLG00000015910, EPlOGLG00000015954, EPlOGLG00000016323, EPlOGLG00000016355, EPlOGLG00000016383, EPlOGLG00000016709, EPlOGLG00000016879, EPlOGLG00000017128, EPlOGLG00000017220, EPlOGLG00000017508, EPlOGLG00000017585, EPlOGLG00000017651, EPlOGLG00000017751, EPlOGLG00000017825, EPlOGLG00000017836, EPlOGLG00000017853, EPlOGLG00000017863, EPlOGLG00000017885, EPlOGLG00000017970, EPlOGLG00000018124, EPlOGLG00000018399, EPlOGLG00000018480, EPlOGLG00000018636,
EPlOGLG00000018773, EPlOGLG00000019096, EPlOGLG00000019167, EPlOGLG00000019168, EPlOGLG00000019321, EPlOGLG00000019347, EPlOGLG00000019498, EPlOGLG00000019539, EPlOGLG00000019829, EPlOGLG00000020029, EPlOGLG00000020044, EPlOGLG00000020184, EPlOGLG00000020205, EPlOGLG00000020236, EPlOGLG00000020268, EPlOGLG00000020309, EPlOGLG00000020344, EPlOGLG00000020441, EPlOGLG00000020476, EPlOGLG00000020515, EPlOGLG00000020516, EPlOGLG00000020521, EPlOGLG00000020526, EPlOGLG00000020527, EPlOGLG00000020593,
EPlOGLG00000020659, EPlOGLG00000020704, EPlOGLG00000020719, EPlOGLG00000020754, EPlOGLG00000020800, EPlOGLG00000020840, EPlOGLG00000020869, EPlOGLG00000020958, EPlOGLG00000020972, EPlOGLG00000020988, EPlOGLG00000020994, EPlOGLG00000021386, EPlOGLG00000021458, EPlOGLG00000021531, EPlOGLG00000021574, EPlOGLG00000021585, EPlOGLG00000021767, EPlOGLG00000021779, EPlOGLG00000021874, EPlOGLG00000022055, EPlOGLG00000022151, EPlOGLG00000022473, EPlOGLG00000022524, EPlOGLG00000022570, EPlOGLG00000022613,
EPlOGLG00000022736, EPlOGLG00000023053, EPlOGLG00000023241, EPlOGLG00000023416, EPlOGLG00000023604, EPlOGLG00000023876, EPlOGLG00000023920, EPlOGLG00000023936, EPlOGLG00000023971, EPlOGLG00000024110, EPlOGLG00000024224, EPlOGLG00000024443, EPlOGLG00000024815, EPlOGLG00000025035, EPlOGLG00000025120, EPlOGLG00000025123, EPlOGLG00000025138, EPlOGLG00000025216, EPlOGLG00000025273, EPlOGLG00000025348, EPlOGLG00000025435, EPlOGLG00000025446, EPlOGLG00000025471, EPlOGLG00000025545, EPlOGLG00000025868,
EPlOGLG00000025942, EPlOGLG00000026222, EPlOGLG00000026271, EPlOGLG00000026328, EPlOGLG00000026365, EPlOGLG00000026366, EPlOGLG00000026455, EPlOGLG00000026488, EPlOGLG00000026667, EPlOGLG00000026719, EPlOGLG00000026723, EPlOGLG00000026909, EPlOGLG00000027013, EPlOGLG00000027452, EPlOGLG00000027464, EPlOGLG00000027494, EPlOGLG00000027662, EPlOGLG00000027790, EPlOGLG00000027885, EPlOGLG00000027924, EPlOGLG00000027988, EPlOGLG00000028171, EPlOGLG00000028183, EPlOGLG00000028191, EPlOGLG00000028198,
EPlOGLG00000028671, EPlOGLG00000028731, EPlOGLG00000029188, EPlOGLG00000029358, EPlOGLG00000029441, EPlOGLG00000029511, EPlOGLG00000029546, EPlOGLG00000029785, EPlOGLG00000029786, EPlOGLG00000029796, EPlOGLG00000029798, EPlOGLG00000029829, EPlOGLG00000029904, EPlOGLG00000029933, EPlOGLG00000030120, EPlOGLG00000030164, EPlOGLG00000030190, EPlOGLG00000030205, EPlOGLG00000030410, EPlOGLG00000030454, EPlOGLG00000030560, EPlOGLG00000030562, EPlOGLG00000030639, EPlOGLG00000030738, EPlOGLG00000030781,
EPlOGLG00000030821, EPlOGLG00000030969, EPlOGLG00000031056, EPlOGLG00000031113, EPlOGLG00000031416, EPlOGLG00000031478, EPlOGLG00000031658, EPlOGLG00000031659, EPlOGLG00000031686, EPlOGLG00000031688, EPlOGLG00000031718, EPlOGLG00000031728, EPlOGLG00000031742, EPlOGLG00000031848, EPlOGLG00000032128, EPlOGLG00000032306, EPlOGLG00000032339, EPlOGLG00000032447, EPlOGLG00000032533, EPlOGLG00000032697, EPlOGLG00000032785, EPlOGLG00000032836, EPlOGLG00000033080, EPlOGLG00000033115, EPlOGLG00000033138,
EPlOGLG00000033150, EPlOGLG00000033212, EPlOGLG00000033214, EPlOGLG00000033216, EPlOGLG00000033241, EPlOGLG00000033242, EPlOGLG00000033256, EPlOGLG00000033268, EPlOGLG00000033269, EPlOGLG00000033270, EPlOGLG00000033369, EPlOGLG00000033378, EPlOGLG00000033391, EPlOGLG00000033412, EPlOGLG00000033444, EPlOGLG00000033479, EPlOGLG00000033599, EPlOGLG00000033604, EPlOGLG00000033710, EPlOGLG00000033860, EPlOGLG00000033955, EPlOGLG00000033987, EPlOGLG00000033990, EPlOGLG00000034021, EPlOGLG00000034040,
EPlOGLG00000034083, EPlOGLG00000034099, EPlOGLG00000034145, EPlOGLG00000034176, EPlOGLG00000034264, EPlOGLG00000034280, EPlOGLG00000034298, EPlOGLG00000034334, EPlOGLG00000034346, EPlOGLG00000034362, EPlOGLG00000034403, EPlOGLG00000034428, EPlOGLG00000034429, EPlOGLG00000034490, EPlOGLG00000034520, EPlOGLG00000034542, EPlOGLG00000034550, EPlOGLG00000034587, EPlOGLG00000034592, EPlOGLG00000034597, EPlOGLG00000034611, EPlOGLG00000034754, EPlOGLG00000034801, EPlOGLG00000034802, EPlOGLG00000034803,
EPlOGLG00000035020, EPlOGLG00000035053, EPlOGLG00000035367, EPlOGLG00000035376, EPlOGLG00000035718, EPlOGLG00000035753, EPlOGLG00000035768, EPlOGLG00000035793, EPlOGLG00000035915, EPlOGLG00000036058, EPlOGLG00000036147, EPlOGLG00000036151, EPlOGLG00000036160, EPlOGLG00000036259, EPlOGLG00000036288, EPlOGLG00000036389, EPlOGLG00000036570, EPlOGLG00000036656, EPlOGLG00000036748, EPlOGLG00000036772, EPlOGLG00000036793, EPlOGLG00000036939, EPlOGLG00000037022, EPlOGLG00000037061, EPlOGLG00000037111,
EPlOGLG00000037169, EPlOGLG00000037336, EPlOGLG00000037487, EPlOGLG00000037692, EPlOGLG00000037706, EPlOGLG00000037737, EPlOGLG00000037767, EPlOGLG00000037846, EPlOGLG00000037915, EPlOGLG00000037972, EPlOGLG00000038058, EPlOGLG00000038075, EPlOGLG00000038152, EPlOGLG00000038157, EPlOGLG00000038169, EPlOGLG00000038170, EPlOGLG00000038175, EPlOGLG00000038410, EPlOGLG00000038480, EPlOGLG00000038497, EPlOGLG00000038574, EPlOGLG00000039271, EPlOGLG00000039358, EPlOGLG00000039585, EPlOGLG00000039624,
EPlOGLG00000039678, EPlOGLG00000039760, EPlOGLG00000040125, EPlOGLG00000040141, EPlOGLG00000040330, EPlOGLG00000040556, EPlOGLG00000040639, EPlOGLG00000040640, EPlOGLG00000040641, EPlOGLG00000040643, EPlOGLG00000040644, EPlOGLG00000040645, EPlOGLG00000040709, EPlOGLG00000040723, EPlOGLG00000040755, EPlOGLG00000040821, EPlOGLG00000041052, EPlOGLG00000041090, Ogla0116K10.24, ORGLA01G0000300, ORGLA01G0005500, ORGLA01G0021200, ORGLA01G0031300, ORGLA01G0039200, ORGLA01G0044600,
ORGLA01G0046900, ORGLA01G0063400, ORGLA01G0066000, ORGLA01G0069400, ORGLA01G0074400, ORGLA01G0083400, ORGLA01G0097100, ORGLA01G0098200, ORGLA01G0105400, ORGLA01G0107300, ORGLA01G0111000, ORGLA01G0124100, ORGLA01G0137100, ORGLA01G0144800, ORGLA01G0165600, ORGLA01G0166200, ORGLA01G0175700, ORGLA01G0181300, ORGLA01G0181500, ORGLA01G0192300, ORGLA01G0207000, ORGLA01G0207300, ORGLA01G0218000, ORGLA01G0220200, ORGLA01G0223300,
ORGLA01G0236300, ORGLA01G0236500, ORGLA01G0255600, ORGLA01G0273800, ORGLA01G0294200, ORGLA01G0302000, ORGLA01G0308600, ORGLA01G0349600, ORGLA01G0359200, ORGLA01G0365200, ORGLA01G0374100, ORGLA01G0384000, ORGLA01G0392700, ORGLA01G0397700, ORGLA01G0407400, ORGLA02G0006700, ORGLA02G0009800, ORGLA02G0032000, ORGLA02G0046200, ORGLA02G0059700, ORGLA02G0063200, ORGLA02G0086800, ORGLA02G0100900, ORGLA02G0128300, ORGLA02G0130600,
ORGLA02G0135000, ORGLA02G0135300, ORGLA02G0139100, ORGLA02G0144000, ORGLA02G0147500, ORGLA02G0149600, ORGLA02G0152500, ORGLA02G0163700, ORGLA02G0172400, ORGLA02G0174500, ORGLA02G0188700, ORGLA02G0229000, ORGLA02G0232700, ORGLA02G0233600, ORGLA02G0241900, ORGLA02G0245900, ORGLA02G0254900, ORGLA02G0272500, ORGLA02G0272600, ORGLA02G0276500, ORGLA02G0302500, ORGLA02G0306500, ORGLA03G0012900, ORGLA03G0019300, ORGLA03G0031700,
ORGLA03G0040300, ORGLA03G0056300, ORGLA03G0056500, ORGLA03G0058100, ORGLA03G0063800, ORGLA03G0069700, ORGLA03G0074400, ORGLA03G0084700, ORGLA03G0098000, ORGLA03G0099100, ORGLA03G0103600, ORGLA03G0115400, ORGLA03G0117800, ORGLA03G0121000, ORGLA03G0149900, ORGLA03G0150900, ORGLA03G0157000, ORGLA03G0158600, ORGLA03G0177500, ORGLA03G0179000, ORGLA03G0193400, ORGLA03G0208100, ORGLA03G0208200, ORGLA03G0222700, ORGLA03G0227800,
ORGLA03G0237300, ORGLA03G0239900, ORGLA03G0253000, ORGLA03G0255400, ORGLA03G0257600, ORGLA03G0271500, ORGLA03G0289100, ORGLA03G0300800, ORGLA03G0314500, ORGLA03G0321300, ORGLA03G0326000, ORGLA03G0334200, ORGLA03G0345100, ORGLA03G0352000, ORGLA03G0368800, ORGLA03G0369400, ORGLA03G0372600, ORGLA03G0381500, ORGLA03G0391700, ORGLA03G0400800, ORGLA03G0408600, ORGLA04G0003700, ORGLA04G0021000, ORGLA04G0023200, ORGLA04G0034900,
ORGLA04G0040200, ORGLA04G0048200, ORGLA04G0052600, ORGLA04G0053700, ORGLA04G0060300, ORGLA04G0079500, ORGLA04G0079900, ORGLA04G0089000, ORGLA04G0096500, ORGLA04G0113100, ORGLA04G0113200, ORGLA04G0127200, ORGLA04G0130700, ORGLA04G0136500, ORGLA04G0143500, ORGLA04G0170400, ORGLA04G0189000, ORGLA04G0197700, ORGLA04G0211100, ORGLA04G0232800, ORGLA04G0238200, ORGLA04G0243900, ORGLA04G0248000, ORGLA04G0266300, ORGLA04G0277900,
ORGLA05G0011700, ORGLA05G0014900, ORGLA05G0021900, ORGLA05G0023000, ORGLA05G0023400, ORGLA05G0023700, ORGLA05G0027500, ORGLA05G0043900, ORGLA05G0059500, ORGLA05G0065700, ORGLA05G0096800, ORGLA05G0097800, ORGLA05G0112800, ORGLA05G0135900, ORGLA05G0161100, ORGLA05G0162300, ORGLA05G0168700, ORGLA05G0171100, ORGLA05G0181300, ORGLA05G0188300, ORGLA05G0190200, ORGLA05G0192500, ORGLA05G0203100, ORGLA05G0204400, ORGLA05G0223800,
ORGLA05G0238600, ORGLA06G0006800, ORGLA06G0009700, ORGLA06G0011000, ORGLA06G0027300, ORGLA06G0044800, ORGLA06G0049800, ORGLA06G0071300, ORGLA06G0079300, ORGLA06G0084900, ORGLA06G0094900, ORGLA06G0100200, ORGLA06G0101600, ORGLA06G0107700, ORGLA06G0108000, ORGLA06G0115400, ORGLA06G0123900, ORGLA06G0129200, ORGLA06G0140900, ORGLA06G0152600, ORGLA06G0166800, ORGLA06G0175500, ORGLA06G0176800, ORGLA06G0180300, ORGLA06G0182600,
ORGLA06G0183100, ORGLA06G0183300, ORGLA06G0226800, ORGLA06G0226900, ORGLA06G0229900, ORGLA06G0245900, ORGLA06G0246400, ORGLA06G0265500, ORGLA06G0273200, ORGLA06G0275700, ORGLA06G0286600, ORGLA06G0289900, ORGLA06G0299600, ORGLA07G0002200, ORGLA07G0010700, ORGLA07G0029700, ORGLA07G0030700, ORGLA07G0030800, ORGLA07G0035100, ORGLA07G0049100, ORGLA07G0049300, ORGLA07G0051200, ORGLA07G0058800, ORGLA07G0115300, ORGLA07G0116400,
ORGLA07G0121000, ORGLA07G0122100, ORGLA07G0124000, ORGLA07G0129600, ORGLA07G0132000, ORGLA07G0161200, ORGLA07G0161900, ORGLA07G0162000, ORGLA07G0165000, ORGLA07G0170200, ORGLA07G0171800, ORGLA07G0180200, ORGLA07G0204200, ORGLA07G0221800, ORGLA07G0233800, ORGLA07G0234800, ORGLA07G0243700, ORGLA08G0010600, ORGLA08G0029200, ORGLA08G0030400, ORGLA08G0036500, ORGLA08G0042600, ORGLA08G0054500, ORGLA08G0059400, ORGLA08G0073300,
ORGLA08G0076300, ORGLA08G0078400, ORGLA08G0080200, ORGLA08G0090400, ORGLA08G0092600, ORGLA08G0093200, ORGLA08G0107500, ORGLA08G0110400, ORGLA08G0115100, ORGLA08G0119200, ORGLA08G0120900, ORGLA08G0125500, ORGLA08G0129500, ORGLA08G0143200, ORGLA08G0157800, ORGLA08G0165800, ORGLA08G0179900, ORGLA08G0190500, ORGLA08G0190600, ORGLA08G0216400, ORGLA08G0217800, ORGLA08G0225100, ORGLA08G0235400, ORGLA09G0005000, ORGLA09G0021200,
ORGLA09G0032600, ORGLA09G0035300, ORGLA09G0083700, ORGLA09G0083900, ORGLA09G0092200, ORGLA09G0097100, ORGLA09G0099800, ORGLA09G0106200, ORGLA09G0123900, ORGLA09G0141600, ORGLA10G0002900, ORGLA10G0012000, ORGLA10G0023900, ORGLA10G0035000, ORGLA10G0049100, ORGLA10G0051300, ORGLA10G0051900, ORGLA10G0054100, ORGLA10G0069900, ORGLA10G0118700, ORGLA10G0133600, ORGLA10G0142500, ORGLA10G0152100, ORGLA10G0160200, ORGLA10G0164800,
ORGLA10G0166800, ORGLA11G0007700, ORGLA11G0023000, ORGLA11G0035900, ORGLA11G0037200, ORGLA11G0050200, ORGLA11G0060100, ORGLA11G0060200, ORGLA11G0065800, ORGLA11G0077600, ORGLA11G0081200, ORGLA11G0082500, ORGLA11G0086400, ORGLA11G0088100, ORGLA11G0094000, ORGLA11G0097600, ORGLA11G0115100, ORGLA11G0116100, ORGLA11G0136000, ORGLA11G0139700, ORGLA11G0141900, ORGLA11G0142000, ORGLA11G0148100, ORGLA11G0173600, ORGLA11G0174100,
ORGLA11G0178400, ORGLA11G0186200, ORGLA11G0197300, ORGLA11G0200500, ORGLA12G0003200, ORGLA12G0007400, ORGLA12G0021300, ORGLA12G0036500, ORGLA12G0043500, ORGLA12G0053700, ORGLA12G0053800, ORGLA12G0056000, ORGLA12G0058300, ORGLA12G0063000, ORGLA12G0066700, ORGLA12G0069900, ORGLA12G0077900, ORGLA12G0079100, ORGLA12G0085500, ORGLA12G0094200, ORGLA12G0096300, ORGLA12G0100500, ORGLA12G0101200, ORGLA12G0102900, ORGLA12G0105200,
ORGLA12G0115900, ORGLA12G0135700, ORGLA12G0152200, ORGLA12G0198400, ORGLA12G0198800, PSD2

Regulon: ORGLA01G0326400 targets
